One subsystem of AGORA2 Bacillus altitudinis 41KF2b, a genome-scale metabolic model of Bacillus altitudinis 41KF2b, version 2.01: 12 reactions and 13 genes.

reaction | equation | compartment | EC | gene rule | PMID
Formate Dehydrogenase | Formate + NAD+ -> CO2 + NADH | cytosol | 1.2.1.2 | g.239788.CDS.1238 or g.239788.CDS.2056 or g.239788.CDS.1454 | -
glu-L[c]:ferredoxin oxidoreductase (transaminating) | Oxidized ferredoxin + 2 L-glutamate <-> 2-Oxoglutarate + Reduced ferredoxin + L-glutamine | cytosol | 1.4.7.1 | g.239788.CDS.3612 | -
lacaldehyde reductase (S-propane-1,2-diol forming) | H+ + (S)-lactaldehyde + NADH <-> (S)-propane-1,2-diol + NAD+ | cytosol | 1.1.1.77 | - | -
tartronate semialdehyde reductase irreversible | 2-Hydroxy-3-oxopropanoate + H+ + NADH -> D-glycerate + NAD+ | cytosol | - | (g.239788.CDS.777 or g.239788.CDS.2696) or (g.239788.CDS.2696 or g.239788.CDS.777) | -
tartronate semialdehyde reductase, NADP | 2-Hydroxy-3-oxopropanoate + H+ + NADPH <-> D-glycerate + NADP+ | cytosol | 1.1.1.60 | (g.239788.CDS.2696 or g.239788.CDS.777) or (g.239788.CDS.777 or g.239788.CDS.2696) | -
Glyoxylate Oxidase | glyoxylate + H2O + NAD+ -> 2 H+ + NADH + oxalate(2-) | cytosol | - | g.239788.CDS.2859 or g.239788.CDS.3569 or g.239788.CDS.2886 | -
Glycolate dehydrogenase (NAD) | glyoxylate + H+ + NADH -> glycolate + NAD+ | cytosol | 1.1.1.26 | ((g.239788.CDS.1335 or g.239788.CDS.1662) and (g.239788.CDS.1335 or g.239788.CDS.1662)) or (g.239788.CDS.1662 or g.239788.CDS.1335) | -
Glycolate oxidase | glycolate + O2 -> glyoxylate + Hydrogen peroxide | cytosol | 1.1.3.15 | g.239788.CDS.3335 and unknown gene | -
Glycolate Dehydrogenase (NADP) | glyoxylate + H+ + NADPH -> glycolate + NADP+ | cytosol | 1.1.1.79 | (g.239788.CDS.1662 or g.239788.CDS.1335) and (g.239788.CDS.1662 or g.239788.CDS.1335) | -
Glycolate oxidase | glycolate + Ubiquinone-8 -> glyoxylate + Ubiquinol-8 | cytosol | 1.1.3.15 | g.239788.CDS.3335 and g.239788.CDS.3029 and unknown gene | -
Glycolate oxidase | glycolate + Menaquinone 8 -> glyoxylate + Menaquinol 8 | cytosol | 1.1.3.15 | g.239788.CDS.3029 and unknown gene and g.239788.CDS.3335 | -
Glycolate oxidase | 2-Demethylmenaquinone 8 + glycolate -> 2-Demethylmenaquinol 8 + glyoxylate | cytosol | 1.1.3.15 | g.239788.CDS.3335 and unknown gene and g.239788.CDS.3029 | -

Genes: g.239788.CDS.1238, g.239788.CDS.2056, g.239788.CDS.1454, g.239788.CDS.3612, g.239788.CDS.2859, g.239788.CDS.3569, g.239788.CDS.2886, g.239788.CDS.1335, g.239788.CDS.1662, g.239788.CDS.3335, g.239788.CDS.3029, g.239788.CDS.777, g.239788.CDS.2696

Subsystem: Glyoxylate and dicarboxylate metabolism